Organism: Amborella trichopoda
Source: AmborellaCyc enzyme list, placed on PMN pathways by enzyme name (computationally predicted pathway/genome database)

Reaction steps:
1. a 2,3,4-saturated fatty acyl CoA + H2O => a 2,3,4-saturated fatty acid + coenzyme A + H+ (EC 3.1.2.20; location: periplasm (sensu Gram-negative Bacteria), cytosol)
   enzyme: acyl-CoA thioesterase, encoded by V1.0_SCAFFOLD00029.311, V1.0_SCAFFOLD00009.243, V1.0_SCAFFOLD00180.21, V1.0_SCAFFOLD00109.92, V1.0_SCAFFOLD00069.46, V1.0_SCAFFOLD00066.204

Genes (6): V1.0_SCAFFOLD00029.311, V1.0_SCAFFOLD00009.243, V1.0_SCAFFOLD00180.21, V1.0_SCAFFOLD00109.92, V1.0_SCAFFOLD00069.46, V1.0_SCAFFOLD00066.204

The pathway described above is: acyl-CoA hydrolysis

Identifier: PWY-5148
Synonyms: acyl-CoA thioesterase pathway
Pathway class: Fatty Acid and Lipid Biosynthesis
Evidence in the reference record: experimental

Summary (from the reference record of this pathway):
Acyl-CoA thioesterase hydrolyzes fatty acyl-CoAs to free fatty acids. In eukaryotes, the enzyme activity has been detected in the cytosol, ER, mitochondrion and peroxisome. In prokaryotes, the enzymes activity is localized in the periplasm and cytosol. The physiological roles of acyl-CoA thioesterase remain unclear. Works in animal and yeast shed some preliminary clue about the involvement of the enzyme in fatty acid oxidation. ACH2 is the first cloned plant acyl-CoA thioesterase[PMID 14660652]. The gene is highly expressed in mature tissues rather than in germinating seedlings where fatty acid beta-oxidation predominantly occurs. It indicates the role of ACH2 is not linked to fatty acid oxidation.
